# Lipoic acid metabolism - Salvia miltiorrhiza (redroot sage)
KEGG pathway smil00785
Organism: Salvia miltiorrhiza (redroot sage) (Eukaryotes > Plants > Eudicots > Mint family)
Genes are placed on KEGG's reference pathway by orthology. The organism may not use every step.
Only part of this genome's gene assignments is listed here.
Class: Metabolism > Metabolism of cofactors and vitamins

Pyruvate oxidation, pyruvate => acetyl-CoA (module M00307, complete in this genome)
Step 1: Pyruvate + Thiamin diphosphate => 2-(alpha-Hydroxyethyl)thiamine diphosphate. Pyruvate + Thiamin diphosphate <=> 2-(alpha-Hydroxyethyl)thiamine diphosphate + CO2 (R00014, EC 1.2.4.1). Catalysed by pyruvate dehydrogenase E1 component subunit alpha: 130993721, 131004227, 131025258; pyruvate dehydrogenase E1 component subunit beta: 130985192, 130987878, 131020196, 131026448.
Step 2: 2-(alpha-Hydroxyethyl)thiamine diphosphate + Enzyme N6-(lipoyl)lysine <=> [Dihydrolipoyllysine-residue acetyltransferase] S-acetyldihydrolipoyllysine + Thiamin diphosphate (R03270, EC 1.2.4.1). Catalysed by pyruvate dehydrogenase E1 component subunit alpha: 130993721, 131004227, 131025258; pyruvate dehydrogenase E1 component subunit beta: 130985192, 130987878, 131020196, 131026448.
Step 3: [Dihydrolipoyllysine-residue acetyltransferase] S-acetyldihydrolipoyllysine => Acetyl-CoA + Enzyme N6-(dihydrolipoyl)lysine. Acetyl-CoA + Enzyme N6-(dihydrolipoyl)lysine <=> CoA + [Dihydrolipoyllysine-residue acetyltransferase] S-acetyldihydrolipoyllysine (R02569, EC 2.3.1.12). Catalysed by pyruvate dehydrogenase E2 component (dihydrolipoyllysine-residue acetyltransferase): 130986344, 130991178, 131010070, 131010136, 131014763, 131025040.
  Alternative to steps 1-3: Pyruvate => Acetyl-CoA. Pyruvate + CoA + NAD+ <=> Acetyl-CoA + CO2 + NADH + H+ (R00209, EC 1.2.1.104). Catalysed by pyruvate dehydrogenase E1 component subunit alpha: 130993721, 131004227, 131025258; pyruvate dehydrogenase E1 component subunit beta: 130985192, 130987878, 131020196, 131026448; dihydrolipoyl dehydrogenase: 130997493, 131003128, 131021055, 131021059; pyruvate dehydrogenase E2 component (dihydrolipoyllysine-residue acetyltransferase): 130986344, 130991178, 131010070, 131010136, 131014763, 131025040.
Step 4: Enzyme N6-(dihydrolipoyl)lysine <=> Enzyme N6-(lipoyl)lysine. Enzyme N6-(dihydrolipoyl)lysine + NAD+ <=> Enzyme N6-(lipoyl)lysine + NADH + H+ (R07618, EC 1.8.1.4). Catalysed by dihydrolipoyl dehydrogenase: 130997493, 131003128, 131021055, 131021059.

Glycine cleavage system (module M00621, complete in this genome)
Step 1: Glycine + Lipoylprotein <=> [Protein]-S8-aminomethyldihydrolipoyllysine + CO2 (R03425, EC 1.4.4.2). Catalysed by glycine cleavage system P protein (glycine dehydrogenase): 130994794, 130994795.
Step 2: [Protein]-S8-aminomethyldihydrolipoyllysine + Tetrahydrofolate <=> Dihydrolipoylprotein + 5,10-Methylenetetrahydrofolate + Ammonia (R04125, EC 2.1.2.10). Catalysed by glycine cleavage system T protein (aminomethyltransferase): 130985809.
Step 3: Dihydrolipoylprotein <=> Lipoylprotein. Dihydrolipoylprotein + NAD+ <=> Lipoylprotein + NADH + H+ (R03815, EC 1.8.1.4). Catalysed by dihydrolipoyl dehydrogenase: 130997493, 131003128, 131021055, 131021059.
Step 4: From the substrate of step 2: Glycine + Tetrahydrofolate => Ammonia + 5,10-Methylenetetrahydrofolate. Glycine + Tetrahydrofolate + NAD+ <=> 5,10-Methylenetetrahydrofolate + Ammonia + CO2 + NADH + H+ (R01221, EC 1.4.1.27). Catalysed by glycine cleavage system P protein (glycine dehydrogenase): 130994794, 130994795; dihydrolipoyl dehydrogenase: 130997493, 131003128, 131021055, 131021059; glycine cleavage system T protein (aminomethyltransferase): 130985809; glycine cleavage system H protein: 130988714, 131013040, 131019921, 131026275.

Lipoic acid biosynthesis, plants and bacteria, octanoyl-ACP => dihydrolipoyl-E2/H (module M00881, complete in this genome)
Step 1: Octanoyl-[acp] => [Lipoyl-carrier protein E2]-N6-octanoyl-L-lysine. Octanoyl-[acp] + Lipoyl-carrier protein E2 <=> [Lipoyl-carrier protein E2]-N6-octanoyl-L-lysine + Acyl-carrier protein (R12427, EC 2.3.1.181). Catalysed by lipoyl(octanoyl) transferase: 131010421.
Step 2: [Lipoyl-carrier protein E2]-N6-octanoyl-L-lysine => Enzyme N6-(dihydrolipoyl)lysine. Reaction R12423.
Step 3: From the substrate of step 1: Octanoyl-[acp] => [Glycine cleavage system H]-N6-octanoyl-L-lysine. Octanoyl-[acp] + Glycine cleavage system H <=> [Glycine cleavage system H]-N6-octanoyl-L-lysine + Acyl-carrier protein (R12428, EC 2.3.1.181). Catalysed by lipoyl(octanoyl) transferase: 131010421.
Step 4: [Glycine cleavage system H]-N6-octanoyl-L-lysine => Dihydrolipoylprotein. Reaction R12424.

Further reactions
  Links Enzyme N6-(dihydrolipoyl)lysine + 2-Methylpropanoyl-CoA and [Dihydrolipoyllysine-residue (2-methylpropanoyl)transferase] S-(2-methylpropanoyl)dihydrolipoyllysine. 2-Methylpropanoyl-CoA + Enzyme N6-(dihydrolipoyl)lysine <=> CoA + [Dihydrolipoyllysine-residue (2-methylpropanoyl)transferase] S-(2-methylpropanoyl)dihydrolipoyllysine (R02662, EC 2.3.1.168). Catalysed by 2-oxoisovalerate dehydrogenase E2 component (dihydrolipoyl transacylase): 130991750.
  Links Enzyme N6-(dihydrolipoyl)lysine + (S)-2-Methylbutanoyl-CoA and [Dihydrolipoyllysine-residue (2-methylpropanoyl)transferase] S-(2-methylbutanoyl)dihydrolipoyllysine. (S)-2-Methylbutanoyl-CoA + Enzyme N6-(dihydrolipoyl)lysine <=> CoA + [Dihydrolipoyllysine-residue (2-methylpropanoyl)transferase] S-(2-methylbutanoyl)dihydrolipoyllysine (R03174, EC 2.3.1.168). Catalysed by 2-oxoisovalerate dehydrogenase E2 component (dihydrolipoyl transacylase): 130991750.
  Links Enzyme N6-(dihydrolipoyl)lysine + 3-Methylbutanoyl-CoA and [Dihydrolipoyllysine-residue (2-methylpropanoyl)transferase] S-(3-methylbutanoyl)dihydrolipoyllysine. 3-Methylbutanoyl-CoA + Enzyme N6-(dihydrolipoyl)lysine <=> CoA + [Dihydrolipoyllysine-residue (2-methylpropanoyl)transferase] S-(3-methylbutanoyl)dihydrolipoyllysine (R04097, EC 2.3.1.168). Catalysed by 2-oxoisovalerate dehydrogenase E2 component (dihydrolipoyl transacylase): 130991750.
  2-Oxoglutarate + Thiamin diphosphate => 3-Carboxy-1-hydroxypropyl-ThPP. 2-Oxoglutarate + Thiamin diphosphate <=> 3-Carboxy-1-hydroxypropyl-ThPP + CO2 (R00621, EC 1.2.4.2). Catalysed by 2-oxoglutarate dehydrogenase E1 component: 131006829, 131022446.
  3-Carboxy-1-hydroxypropyl-ThPP + Enzyme N6-(lipoyl)lysine <=> [Dihydrolipoyllysine-residue succinyltransferase] S-succinyldihydrolipoyllysine + Thiamin diphosphate (R03316, EC 1.2.4.2). Catalysed by 2-oxoglutarate dehydrogenase E1 component: 131006829, 131022446.
  Links Thiamin diphosphate + 3-Methyl-2-oxobutanoic acid and 2-Methyl-1-hydroxypropyl-ThPP. 3-Methyl-2-oxobutanoic acid + Thiamin diphosphate <=> 2-Methyl-1-hydroxypropyl-ThPP + CO2 (R07599, EC 1.2.4.4). Catalysed by 2-oxoisovalerate dehydrogenase E1 component subunit beta: 130992633.
  Links 2-Methyl-1-hydroxypropyl-ThPP + Enzyme N6-(lipoyl)lysine and Thiamin diphosphate + [Dihydrolipoyllysine-residue (2-methylpropanoyl)transferase] S-(2-methylpropanoyl)dihydrolipoyllysine. 2-Methyl-1-hydroxypropyl-ThPP + Enzyme N6-(lipoyl)lysine <=> [Dihydrolipoyllysine-residue (2-methylpropanoyl)transferase] S-(2-methylpropanoyl)dihydrolipoyllysine + Thiamin diphosphate (R07600, EC 1.2.4.4). Catalysed by 2-oxoisovalerate dehydrogenase E1 component subunit beta: 130992633.
  Links Thiamin diphosphate + 4-Methyl-2-oxopentanoate and 3-Methyl-1-hydroxybutyl-ThPP. 4-Methyl-2-oxopentanoate + Thiamin diphosphate <=> 3-Methyl-1-hydroxybutyl-ThPP + CO2 (R07601, EC 1.2.4.4). Catalysed by 2-oxoisovalerate dehydrogenase E1 component subunit beta: 130992633.
  Links 3-Methyl-1-hydroxybutyl-ThPP + Enzyme N6-(lipoyl)lysine and Thiamin diphosphate + [Dihydrolipoyllysine-residue (2-methylpropanoyl)transferase] S-(3-methylbutanoyl)dihydrolipoyllysine. 3-Methyl-1-hydroxybutyl-ThPP + Enzyme N6-(lipoyl)lysine <=> [Dihydrolipoyllysine-residue (2-methylpropanoyl)transferase] S-(3-methylbutanoyl)dihydrolipoyllysine + Thiamin diphosphate (R07602, EC 1.2.4.4). Catalysed by 2-oxoisovalerate dehydrogenase E1 component subunit beta: 130992633.
  Links Thiamin diphosphate + (S)-3-Methyl-2-oxopentanoic acid and 2-Methyl-1-hydroxybutyl-ThPP. (S)-3-Methyl-2-oxopentanoic acid + Thiamin diphosphate <=> 2-Methyl-1-hydroxybutyl-ThPP + CO2 (R07603, EC 1.2.4.4). Catalysed by 2-oxoisovalerate dehydrogenase E1 component subunit beta: 130992633.
  Links 2-Methyl-1-hydroxybutyl-ThPP + Enzyme N6-(lipoyl)lysine and Thiamin diphosphate + [Dihydrolipoyllysine-residue (2-methylpropanoyl)transferase] S-(2-methylbutanoyl)dihydrolipoyllysine. 2-Methyl-1-hydroxybutyl-ThPP + Enzyme N6-(lipoyl)lysine <=> [Dihydrolipoyllysine-residue (2-methylpropanoyl)transferase] S-(2-methylbutanoyl)dihydrolipoyllysine + Thiamin diphosphate (R07604, EC 1.2.4.4). Catalysed by 2-oxoisovalerate dehydrogenase E1 component subunit beta: 130992633.

Modules complete in this genome
  Glycine cleavage system (M00621)
  Pyruvate oxidation, pyruvate => acetyl-CoA (M00307)
  Lipoic acid biosynthesis, plants and bacteria, octanoyl-ACP => dihydrolipoyl-E2/H (M00881)
